# Benzoate degradation - Mixta intestinalis
KEGG pathway mint00362
Organism: Mixta intestinalis (Prokaryotes > Bacteria > Enterobacteria > Mixta)
Genes are placed on KEGG's reference pathway by orthology. The organism may not use every step.
Class: Metabolism > Xenobiotics biodegradation and metabolism

Reactions:
* 3-Oxoadipyl-CoA => Succinyl-CoA + Acetyl-CoA. Succinyl-CoA + Acetyl-CoA <=> CoA + 3-Oxoadipyl-CoA (R00829, EC 2.3.1.16). Catalysed by acetyl-CoA acyltransferase: fadA (C7M51_03158), fadI (C7M51_02148).
* 2-Carboxy-2,5-dihydro-5-oxofuran-2-acetate <=> 2-Oxo-2,3-dihydrofuran-5-acetate. 2-Carboxy-2,5-dihydro-5-oxofuran-2-acetate <=> 2-Oxo-2,3-dihydrofuran-5-acetate + CO2 (R03470, EC 4.1.1.44). Catalysed by 4-carboxymuconolactone decarboxylase: C7M51_00228.
* 3-Hydroxypimeloyl-CoA => 3-Oxopimeloyl-CoA. 3-Hydroxypimeloyl-CoA + NAD+ <=> 3-Oxopimeloyl-CoA + NADH + H+ (R05305, EC 1.1.1.35). Catalysed by 3-hydroxyacyl-CoA dehydrogenase / enoyl-CoA hydratase / 3-hydroxybutyryl-CoA epimerase: fadJ (C7M51_02147); 3-hydroxyacyl-CoA dehydrogenase / enoyl-CoA hydratase / 3-hydroxybutyryl-CoA epimerase / enoyl-CoA isomerase: fadB (C7M51_03157).
* 3-Oxopimeloyl-CoA => Glutaryl-CoA. 3-Oxopimeloyl-CoA + CoA <=> Glutaryl-CoA + Acetyl-CoA (R05586, EC 2.3.1.16). Catalysed by acetyl-CoA acyltransferase: fadA, fadI.
* Crotonoyl-CoA => (S)-3-Hydroxybutanoyl-CoA. (S)-3-Hydroxybutanoyl-CoA <=> Crotonoyl-CoA + H2O (R03026, EC 4.2.1.17). Catalysed by 3-hydroxyacyl-CoA dehydrogenase / enoyl-CoA hydratase / 3-hydroxybutyryl-CoA epimerase: fadJ; 3-hydroxyacyl-CoA dehydrogenase / enoyl-CoA hydratase / 3-hydroxybutyryl-CoA epimerase / enoyl-CoA isomerase: fadB.
* Acetoacetyl-CoA => Acetyl-CoA. 2 Acetyl-CoA <=> CoA + Acetoacetyl-CoA (R00238, EC 2.3.1.16). Catalysed by acetyl-CoA acyltransferase: fadA, fadI.
* Glutaconyl-1-CoA => Crotonoyl-CoA. Glutaconyl-1-CoA <=> Crotonoyl-CoA + CO2 (R03028, EC 1.3.8.6, 7.2.4.5). Catalysed by carboxybiotin decarboxylase: oadB (C7M51_04001).
